Organism: [Clostridium] cellulosi. Proteins placed by automatic annotation (unreviewed entries).

Sub-pathway: L-serine from 3-phospho-D-glycerate
Step 1 of 3: phosphoglycerate dehydrogenase (EC 1.1.1.95); 2-oxoglutarate reductase (EC 1.1.1.399). Genes: CCDG5_1376 (A0A078KTK2)
  (2R)-3-phosphoglycerate + NAD(+) = 3-phosphooxypyruvate + NADH + H(+) [RHEA:12641]
  (R)-2-hydroxyglutarate + NAD(+) = 2-oxoglutarate + NADH + H(+) [RHEA:49612]
Step 2 of 3: phosphoserine transaminase (EC 2.6.1.52). Genes: serC (CCDG5_1375, A0A078KTQ0)
  O-phospho-L-serine + 2-oxoglutarate = 3-phosphooxypyruvate + L-glutamate [RHEA:14329]
  4-(phosphooxy)-L-threonine + 2-oxoglutarate = (R)-3-hydroxy-2-oxo-4-phosphooxybutanoate + L-glutamate [RHEA:16573]

Pathway: L-serine biosynthesis (amino-acid biosynthesis) in [Clostridium] cellulosi.
